A KEGG organism pathway
Organism: Nocardioides baekrokdamisoli (Prokaryotes > Bacteria > Actinomycetota > Nocardioides)
Genes are placed on KEGG's reference pathway by orthology. The organism may not use every step.
Only part of this genome's gene assignments is listed here.

[Genes]
- Back2_06390: undecaprenyl-phosphate alpha-N-acetylglucosaminyl 1-phosphate transferase [K02851; EC 2.7.8.33, 2.7.8.35]

The pathway described above: O-Antigen repeat unit biosynthesis - Nocardioides baekrokdamisoli
KEGG pathway nbe00542
Class: Metabolism > Glycan biosynthesis and metabolism
